Glycosphingolipid biosynthesis - lacto and neolacto series - Haliotis rubra (blacklip abalone)
KEGG pathway hrj00601
Organism: Haliotis rubra (blacklip abalone) (Eukaryotes > Animals > other Protostomes > Mollusks)
Derived from the reference map by orthology, which does not show that the pathway is active here.
Class: Metabolism > Glycan biosynthesis and metabolism

Reactions:
- Lc3Cer => Lc4Cer. UDP-D-galactose + Lc3Cer <=> UDP + Lc4Cer (R06006, EC 2.4.1.86). Catalysed by beta-1,3-galactosyltransferase 5: 124264523, 124264581, 124266178, 124266397, 124279990, 124268717, 124257543, 124282078, 124282103, 124270341, 124270758, 124262266, 124262277, 124262922; beta-1,3-galactosyltransferase 1: 124288752, 124267133, 124267134, 124290368, 124280794, 124273432, 124273845, 124286459; beta-1,3-galactosyltransferase 2: 124286698.
- Lc3Cer => Paragloboside. UDP-D-galactose + Lc3Cer <=> UDP + Paragloboside (R05977, EC 2.4.1.275, 2.4.1.-). Catalysed by beta-1,4-galactosyltransferase 1: 124256641, 124269486; beta-1,4-galactosyltransferase 3: 124266848, 124266850, 124267110, 124267217, 124279836, 124270893, 124261119, 124273941; beta-1,4-galactosyltransferase 4: 124269138, 124269671, 124258766.
- 3'-isoLM1 => Fuc-3'-isoLM1. GDP-L-fucose + 3'-isoLM1 <=> GDP + Fuc-3'-isoLM1 (R06165, EC 2.4.1.65). Catalysed by galactoside 3(4)-fucosyltransferase 3: 124277798.
- Lc4Cer => Fuc-Lc4Cer. GDP-L-fucose + Lc4Cer <=> GDP + Fuc-Lc4Cer (R06155, EC 2.4.1.65). Catalysed by galactoside 3(4)-fucosyltransferase 3: 124277798.
- Lc4Cer => IV2Fuc-Lc4Cer. GDP-L-fucose + Lc4Cer <=> GDP + IV2Fuc-Lc4Cer (R06156, EC 2.4.1.69). Catalysed by galactoside 2-L-fucosyltransferase 1/2: 124264378, 124264381, 124264592, 124254082, 124267335, 124256146, 124268944, 124268946, 124268947, 124292343, 124257211, 124257612, 124257618, 124257620, 124282283, 124258423, 124258424, 124258425, 124270264, 124260176, 124273041, 124273428, 124273664, 124273700, 124284979, 124285128, 124261672.
- IV2Fuc-Lc4Cer => IV2Fuc,III4Fuc-Lc4Cer. GDP-L-fucose + IV2Fuc-Lc4Cer <=> GDP + IV2Fuc,III4Fuc-Lc4Cer (R06163, EC 2.4.1.65). Catalysed by galactoside 3(4)-fucosyltransferase 3: 124277798.
- Type IA glycolipid => ALeb glycolipid. GDP-L-fucose + Type IA glycolipid <=> GDP + ALeb glycolipid (R06162, EC 2.4.1.65). Catalysed by galactoside 3(4)-fucosyltransferase 3: 124277798.
- Type IB glycolipid => BLeb glycolipid. GDP-L-fucose + Type IB glycolipid <=> GDP + BLeb glycolipid (R06164, EC 2.4.1.65). Catalysed by galactoside 3(4)-fucosyltransferase 3: 124277798.
- (Gal)3 (Glc)1 (GlcNAc)1 (Cer)1 => Type IB glycolipid. GDP-L-fucose + G00038 <=> GDP + Type IB glycolipid (R06170, EC 2.4.1.69). Catalysed by galactoside 2-L-fucosyltransferase 1/2: 124264378, 124264381, 124264592, 124254082, 124267335, 124256146, 124268944, 124268946, 124268947, 124292343, 124257211, 124257612, 124257618, 124257620, 124282283, 124258423, 124258424, 124258425, 124270264, 124260176, 124273041, 124273428, 124273664, 124273700, 124284979, 124285128, 124261672.
- Paragloboside => nLc5Cer. UDP-N-acetyl-D-glucosamine + Paragloboside <=> UDP + nLc5Cer (R05975, EC 2.4.1.149). Catalysed by beta-1,3-N-acetylglucosaminyltransferase 4: 124289000, 124254779.
- nLc5Cer => nLc6Cer. UDP-D-galactose + nLc5Cer <=> UDP + nLc6Cer (R06033, EC 2.4.1.-). Catalysed by beta-1,4-galactosyltransferase 1: 124256641, 124269486; beta-1,4-galactosyltransferase 3: 124266848, 124266850, 124267110, 124267217, 124279836, 124270893, 124261119, 124273941; beta-1,4-galactosyltransferase 4: 124269138, 124269671, 124258766.
- nLc6Cer => VI2Fuc-nLc6. GDP-L-fucose + nLc6Cer <=> GDP + VI2Fuc-nLc6 (R06035, EC 2.4.1.69). Catalysed by galactoside 2-L-fucosyltransferase 1/2: 124264378, 124264381, 124264592, 124254082, 124267335, 124256146, 124268944, 124268946, 124268947, 124292343, 124257211, 124257612, 124257618, 124257620, 124282283, 124258423, 124258424, 124258425, 124270264, 124260176, 124273041, 124273428, 124273664, 124273700, 124284979, 124285128, 124261672.
- VI2Fuc-nLc6 => (Gal)3 (Glc)1 (GlcNAc)2 (LFuc)2 (Cer)1. GDP-L-fucose + VI2Fuc-nLc6 <=> GDP + G00081 (R06076, EC 2.4.1.65). Catalysed by galactoside 3(4)-fucosyltransferase 3: 124277798; galactoside alpha-1,3-fucosyltransferase 4: 124255729, 124281135, 124283736, 124286064; galactoside alpha-1,3-fucosyltransferase 5: 124283392.
- (Gal)3 (Glc)1 (GlcNAc)2 (LFuc)2 (Cer)1 => Trifucosyl Lewis y. GDP-L-fucose + G00081 <=> GDP + Trifucosyl Lewis y (R06227, EC 2.4.1.65, 2.4.1.-). Catalysed by galactoside 3(4)-fucosyltransferase 3: 124277798; galactoside alpha-1,3-fucosyltransferase 4: 124255729, 124281135, 124283736, 124286064; galactoside alpha-1,3-fucosyltransferase 5: 124283392.
- nLc6Cer => V3Fuc-nLc6Cer. GDP-L-fucose + nLc6Cer <=> GDP + V3Fuc-nLc6Cer (R06038, EC 2.4.1.65, 2.4.1.-). Catalysed by galactoside 3(4)-fucosyltransferase 3: 124277798; galactoside alpha-1,3-fucosyltransferase 4: 124255729, 124281135, 124283736, 124286064; galactoside alpha-1,3-fucosyltransferase 5: 124283392.
- V3Fuc-nLc6Cer => V3Fuc,III3Fuc-nLc6Cer. GDP-L-fucose + V3Fuc-nLc6Cer <=> GDP + V3Fuc,III3Fuc-nLc6Cer (R06221, EC 2.4.1.65, 2.4.1.-). Catalysed by galactoside 3(4)-fucosyltransferase 3: 124277798; galactoside alpha-1,3-fucosyltransferase 4: 124255729, 124281135, 124283736, 124286064; galactoside alpha-1,3-fucosyltransferase 5: 124283392.
- nLc6Cer => (Gal)3 (Glc)1 (GlcNAc)3 (Cer)1. UDP-N-acetyl-D-glucosamine + nLc6Cer <=> UDP + G00077 (R06189, EC 2.4.1.150). Catalysed by N-acetyllactosaminide beta-1,6-N-acetylglucosaminyltransferase: 124253766, 124269292, 124270653.
- nLc6Cer => III3Fuc-nLc6Cer. GDP-L-fucose + nLc6Cer <=> GDP + III3Fuc-nLc6Cer (R06230, EC 2.4.1.65, 2.4.1.-). Catalysed by galactoside 3(4)-fucosyltransferase 3: 124277798; galactoside alpha-1,3-fucosyltransferase 4: 124255729, 124281135, 124283736, 124286064; galactoside alpha-1,3-fucosyltransferase 5: 124283392.
- IV3Gala-nLc4-Cer => Type II B antigen. GDP-L-fucose + IV3Gala-nLc4-Cer <=> GDP + Type II B antigen (R06027, EC 2.4.1.-). Catalysed by galactoside 2-L-fucosyltransferase 1/2: 124264378, 124264381, 124264592, 124254082, 124267335, 124256146, 124268944, 124268946, 124268947, 124292343, 124257211, 124257612, 124257618, 124257620, 124282283, 124258423, 124258424, 124258425, 124270264, 124260176, 124273041, 124273428, 124273664, 124273700, 124284979, 124285128, 124261672.
- Type II B antigen => III3,IV2Fuca,IV3Gala-nLc4-Cer. Type II B antigen + GDP-L-fucose <=> III3,IV2Fuca,IV3Gala-nLc4-Cer + GDP (R13174, EC 2.4.1.65). Catalysed by galactoside 3(4)-fucosyltransferase 3: 124277798.
- Paragloboside => IV2Fuc-nLc4Cer. GDP-L-fucose + Paragloboside <=> GDP + IV2Fuc-nLc4Cer (R06024, EC 2.4.1.69). Catalysed by galactoside 2-L-fucosyltransferase 1/2: 124264378, 124264381, 124264592, 124254082, 124267335, 124256146, 124268944, 124268946, 124268947, 124292343, 124257211, 124257612, 124257618, 124257620, 124282283, 124258423, 124258424, 124258425, 124270264, 124260176, 124273041, 124273428, 124273664, 124273700, 124284979, 124285128, 124261672.
- IV2Fuc-nLc4Cer => III3,IV2Fuc-nLc4Cer. GDP-L-fucose + IV2Fuc-nLc4Cer <=> GDP + III3,IV2Fuc-nLc4Cer (R06095, EC 2.4.1.65, 2.4.1.-). Catalysed by galactoside 3(4)-fucosyltransferase 3: 124277798; galactoside alpha-1,3-fucosyltransferase 4: 124255729, 124281135, 124283736, 124286064; galactoside alpha-1,3-fucosyltransferase 5: 124283392.
- Type II A antigen => III3,IV2Fuca,IV3GalNAca-nLc4-Cer. Type II A antigen + GDP-L-fucose <=> III3,IV2Fuca,IV3GalNAca-nLc4-Cer + GDP (R13173, EC 2.4.1.65). Catalysed by galactoside 3(4)-fucosyltransferase 3: 124277798.
- Paragloboside => III3Fuc-nLc4Cer. GDP-L-fucose + Paragloboside <=> GDP + III3Fuc-nLc4Cer (R06025, EC 2.4.1.65, 2.4.1.-). Catalysed by galactoside 3(4)-fucosyltransferase 3: 124277798; galactoside alpha-1,3-fucosyltransferase 4: 124255729, 124281135, 124283736, 124286064; galactoside alpha-1,3-fucosyltransferase 5: 124283392.
- Sialyl-3-paragloboside => IV3NeuAc,III3Fuc-nLc4Cer. GDP-L-fucose + Sialyl-3-paragloboside <=> GDP + IV3NeuAc,III3Fuc-nLc4Cer (R06075, EC 2.4.1.65, 2.4.1.-). Catalysed by galactoside 3(4)-fucosyltransferase 3: 124277798; galactoside alpha-1,3-fucosyltransferase 4: 124255729, 124281135, 124283736, 124286064; galactoside alpha-1,3-fucosyltransferase 5: 124283392; galactoside alpha-1,3-fucosyltransferase 7: 124256875, 124283379.
- Paragloboside => PX2. UDP-N-acetyl-D-galactosamine + Paragloboside <=> UDP + PX2 (R11378, EC 2.4.1.79). Catalysed by galactosylgalactosylglucosylceramide beta-D-acetylgalactosaminyltransferase: 124290859, 124269462, 124259260.
- Gal-TypeIIA glycolipid => Type IIIH glycolipid. GDP-L-fucose + Gal-TypeIIA glycolipid <=> GDP + Type IIIH glycolipid (R06031, EC 2.4.1.69). Catalysed by galactoside 2-L-fucosyltransferase 1/2: 124264378, 124264381, 124264592, 124254082, 124267335, 124256146, 124268944, 124268946, 124268947, 124292343, 124257211, 124257612, 124257618, 124257620, 124282283, 124258423, 124258424, 124258425, 124270264, 124260176, 124273041, 124273428, 124273664, 124273700, 124284979, 124285128, 124261672.
- nLc8Cer => (Gal)4 (Glc)1 (GlcNAc)3 (LFuc)1 (Cer)1. GDP-L-fucose + nLc8Cer <=> GDP + G00084 (R06039, EC 2.4.1.65, 2.4.1.-). Catalysed by galactoside 3(4)-fucosyltransferase 3: 124277798; galactoside alpha-1,3-fucosyltransferase 4: 124255729, 124281135, 124283736, 124286064; galactoside alpha-1,3-fucosyltransferase 5: 124283392.
- (Gal)4 (Glc)1 (GlcNAc)3 (LFuc)1 (Cer)1 => (Gal)4 (Glc)1 (GlcNAc)3 (LFuc)2 (Cer)1. GDP-L-fucose + G00084 <=> GDP + G00085 (R06222, EC 2.4.1.65, 2.4.1.-). Catalysed by galactoside 3(4)-fucosyltransferase 3: 124277798; galactoside alpha-1,3-fucosyltransferase 4: 124255729, 124281135, 124283736, 124286064; galactoside alpha-1,3-fucosyltransferase 5: 124283392.
- (Gal)4 (Glc)1 (GlcNAc)3 (LFuc)2 (Cer)1 => (Gal)4 (Glc)1 (GlcNAc)3 (LFuc)3 (Cer)1. GDP-L-fucose + G00085 <=> GDP + G00086 (R06224, EC 2.4.1.65, 2.4.1.-). Catalysed by galactoside 3(4)-fucosyltransferase 3: 124277798; galactoside alpha-1,3-fucosyltransferase 4: 124255729, 124281135, 124283736, 124286064; galactoside alpha-1,3-fucosyltransferase 5: 124283392.
- (Gal)4 (GalNAc)1 (Glc)1 (GlcNAc)2 (LFuc)1 (Cer)1 => (Gal)4 (GalNAc)1 (Glc)1 (GlcNAc)2 (LFuc)2 (Cer)1. GDP-L-fucose + G00073 <=> GDP + G00074 (R06041, EC 2.4.1.69). Catalysed by galactoside 2-L-fucosyltransferase 1/2: 124264378, 124264381, 124264592, 124254082, 124267335, 124256146, 124268944, 124268946, 124268947, 124292343, 124257211, 124257612, 124257618, 124257620, 124282283, 124258423, 124258424, 124258425, 124270264, 124260176, 124273041, 124273428, 124273664, 124273700, 124284979, 124285128, 124261672.
- GDP-L-fucose + iso-nLc8Cer <=> GDP + Monofucosyllactoisooctaosylceramide (R06085, EC 2.4.1.69). Catalysed by galactoside 2-L-fucosyltransferase 1/2: 124264378, 124264381, 124264592, 124254082, 124267335, 124256146, 124268944, 124268946, 124268947, 124292343, 124257211, 124257612, 124257618, 124257620, 124282283, 124258423, 124258424, 124258425, 124270264, 124260176, 124273041, 124273428, 124273664, 124273700, 124284979, 124285128, 124261672.
- GDP-L-fucose + Monofucosyllactoisooctaosylceramide <=> GDP + G00079 (R06086, EC 2.4.1.69). Catalysed by galactoside 2-L-fucosyltransferase 1/2: 124264378, 124264381, 124264592, 124254082, 124267335, 124256146, 124268944, 124268946, 124268947, 124292343, 124257211, 124257612, 124257618, 124257620, 124282283, 124258423, 124258424, 124258425, 124270264, 124260176, 124273041, 124273428, 124273664, 124273700, 124284979, 124285128, 124261672.
- GDP-L-fucose + iso-nLc8Cer <=> GDP + Monofucosyllactoisooctaosylceramide (R06089, EC 2.4.1.69). Catalysed by galactoside 2-L-fucosyltransferase 1/2: 124264378, 124264381, 124264592, 124254082, 124267335, 124256146, 124268944, 124268946, 124268947, 124292343, 124257211, 124257612, 124257618, 124257620, 124282283, 124258423, 124258424, 124258425, 124270264, 124260176, 124273041, 124273428, 124273664, 124273700, 124284979, 124285128, 124261672.
- GDP-L-fucose + Monofucosyllactoisooctaosylceramide <=> GDP + G00079 (R06090, EC 2.4.1.69). Catalysed by galactoside 2-L-fucosyltransferase 1/2: 124264378, 124264381, 124264592, 124254082, 124267335, 124256146, 124268944, 124268946, 124268947, 124292343, 124257211, 124257612, 124257618, 124257620, 124282283, 124258423, 124258424, 124258425, 124270264, 124260176, 124273041, 124273428, 124273664, 124273700, 124284979, 124285128, 124261672.
